A KEGG organism pathway
Organism: Actinoplanes sp. SE50 (Prokaryotes > Bacteria > Actinomycetota > Actinoplanes)
Derived from the reference map by orthology, which does not show that the pathway is active here.

## Reactions
Homogentisate => 4-Maleylacetoacetate. Homogentisate + Oxygen <=> 4-Maleylacetoacetate (R02519, EC 1.13.11.5). Catalysed by homogentisate 1,2-dioxygenase: ACWT_1952.
4-Fumarylacetoacetate => Fumarate + Acetoacetate. Acetoacetate + Fumarate <=> 4-Fumarylacetoacetate + H2O (R01364, EC 3.7.1.2). Catalysed by fumarylacetoacetase: ACWT_1950.
Acrylamide => Acrylic acid. Acrylic acid + Ammonia <=> Acrylamide + H2O (R05551, EC 3.5.1.4). Catalysed by amidase: ACWT_0848.
2-Phenylacetamide => Phenylacetic acid. 2-Phenylacetamide + H2O <=> Phenylacetic acid + Ammonia (R02540, EC 3.5.1.4). Catalysed by amidase: ACWT_0848.

This pathway is Styrene degradation - Actinoplanes sp. SE50.
KEGG pathway acts00643
Class: Metabolism > Xenobiotics biodegradation and metabolism
